Histidine metabolism - Kothea flammea SH139
KEGG pathway kfm00340
Organism: Kothea flammea SH139
Genes are placed on KEGG's reference pathway by orthology. The organism may not use every step.
Only part of this genome's gene assignments is listed here.
Class: Metabolism > Amino acid metabolism

Reactions
  3-(Imidazol-4-yl)-2-oxopropyl phosphate <=> L-Histidinol phosphate. L-Histidinol phosphate + 2-Oxoglutarate <=> 3-(Imidazol-4-yl)-2-oxopropyl phosphate + L-Glutamate (R03243, EC 2.6.1.9). Catalysed by histidinol-phosphate aminotransferase: hisC (SH139x_000806).
